# Thiamine metabolism - Plasmodium falciparum 3D7
KEGG pathway pfa00730
Organism: Plasmodium falciparum 3D7 (Eukaryotes > Protists > Alveolates > Apicomplexans)
Projected from a reference pathway through KEGG orthologs, so not all of it need apply to this organism.
Class: Metabolism > Metabolism of cofactors and vitamins

[Thiamine salvage pathway, HMP/HET => TMP (module M00899, partly present)]
1. 5-(2-Hydroxyethyl)-4-methylthiazole => 4-Methyl-5-(2-phosphooxyethyl)thiazole. ATP + 5-(2-Hydroxyethyl)-4-methylthiazole <=> ADP + 4-Methyl-5-(2-phosphooxyethyl)thiazole (R04448, EC 2.7.1.50). Catalysed by hydroxyethylthiazole kinase: PF3D7_1239600.
2. New starting compound: 4-Amino-5-hydroxymethyl-2-methylpyrimidine => 4-Amino-2-methyl-5-(phosphooxymethyl)pyrimidine. Reaction R03471. No gene is listed for this step.
3. 4-Amino-2-methyl-5-(phosphooxymethyl)pyrimidine => 4-Amino-5-hydroxymethyl-2-methylpyrimidine diphosphate. Reaction R04509. No gene is listed for this step.
4. 4-Amino-5-hydroxymethyl-2-methylpyrimidine diphosphate + 4-Methyl-5-(2-phosphooxyethyl)thiazole => Thiamin monophosphate. 4-Amino-5-hydroxymethyl-2-methylpyrimidine diphosphate + 4-Methyl-5-(2-phosphooxyethyl)thiazole <=> Diphosphate + Thiamin monophosphate (R03223, EC 2.5.1.3). Catalysed by thiamine-phosphate pyrophosphorylase: PF3D7_0614000.

[Further reactions]
  4-Amino-5-hydroxymethyl-2-methylpyrimidine diphosphate + 2-(2-Carboxy-4-methylthiazol-5-yl)ethyl phosphate => Thiamin monophosphate. 4-Amino-5-hydroxymethyl-2-methylpyrimidine diphosphate + 2-(2-Carboxy-4-methylthiazol-5-yl)ethyl phosphate <=> Thiamin monophosphate + Diphosphate + CO2 (R10712, EC 2.5.1.3). Catalysed by thiamine-phosphate pyrophosphorylase: PF3D7_0614000.
  Thiamine => Thiamin diphosphate. ATP + Thiamine <=> AMP + Thiamin diphosphate (R00619, EC 2.7.6.2). Catalysed by thiamine pyrophosphokinase: PF3D7_0924300.
  Thiamin diphosphate => Thiamin triphosphate. Thiamin diphosphate + ADP <=> Thiamin triphosphate + AMP (R11319, EC 2.7.4.3). Catalysed by adenylate kinase: PF3D7_1008900, PF3D7_0415600, PF3D7_0816900.
  D-Glyceraldehyde 3-phosphate + Pyruvate => 1-Deoxy-D-xylulose 5-phosphate. Pyruvate + D-Glyceraldehyde 3-phosphate <=> 1-Deoxy-D-xylulose 5-phosphate + CO2 (R05636, EC 2.2.1.7). Catalysed by 1-deoxy-D-xylulose-5-phosphate synthase: PF3D7_1337200.
  [Enzyme]-cysteine + L-Cysteine => [Enzyme]-S-sulfanylcysteine. [Enzyme]-cysteine + L-Cysteine <=> [Enzyme]-S-sulfanylcysteine + L-Alanine (R07460, EC 2.8.1.7). Catalysed by cysteine desulfurase: PF3D7_0727200.

[Compounds on the reference map, across all species]
NAD+; Pyridoxal phosphate; Pyruvate; Glycine; Thiamin diphosphate; L-Tyrosine; L-Cysteine; D-Glyceraldehyde 3-phosphate; Thiamine; Thiamin monophosphate; 4-Amino-5-hydroxymethyl-2-methylpyrimidine; Thiamine acetic acid; Thiamin triphosphate; Aminoimidazole ribotide; 5-(2-Hydroxyethyl)-4-methylthiazole; 4-Methyl-5-(2-phosphooxyethyl)thiazole; 4-Amino-2-methyl-5-(phosphooxymethyl)pyrimidine; 4-Amino-5-hydroxymethyl-2-methylpyrimidine diphosphate; Thiamine aldehyde; 1-Deoxy-D-xylulose 5-phosphate; Iminoglycine; Sulfur-carrier protein; [Enzyme]-cysteine; [Enzyme]-S-sulfanylcysteine; Adenylyl-[sulfur-carrier protein]; Thiocarboxy-[sulfur-carrier protein]; N-Formyl-4-amino-5-aminomethyl-2-methylpyrimidine; 2-[(2R,5Z)-2-Carboxy-4-methylthiazol-5(2H)-ylidene]ethyl phosphate; 2-(2-Carboxy-4-methylthiazol-5-yl)ethyl phosphate; 4-Amino-5-aminomethyl-2-methylpyrimidine; ADP-5-ethyl-4-methylthiazole-2-carboxylate

[Related pathways]
  Glycolysis / Gluconeogenesis; Purine metabolism; Glycine, serine and threonine metabolism; Cysteine and methionine metabolism; Phenylalanine, tyrosine and tryptophan biosynthesis; Vitamin B6 metabolism

[References]
  Kawasaki Y et al. Biosynthesis of hydroxymethylpyrimidine pyrophosphate in Saccharomyces cerevisiae. Curr Genet 47:156-62 (2005) doi:10.1007/s00294-004-0557-x
  Park JH et al. Biosynthesis of the thiazole moiety of thiamin pyrophosphate (vitamin B1). Biochemistry 42:12430-8 (2003) doi:10.1021/bi034902z
  Begley TP et al. Thiamin biosynthesis: still yielding fascinating biological chemistry. Biochem Soc Trans 40:555-60 (2012) doi:10.1042/BST20120084
  Wightman R and Meacock PA. The THI5 gene family of Saccharomyces cerevisiae: distribution of homologues among the hemiascomycetes and functional redundancy in the aerobic biosynthesis of thiamin from pyridoxine. Microbiology 149:1447-60 (2003) doi:10.1099/mic.0.26194-0
  Chatterjee A et al. Saccharomyces cerevisiae THI4p is a suicide thiamine thiazole synthase. Nature 478:542-6 (2011) doi:10.1038/nature10503
  Jurgenson CT et al. The structural and biochemical foundations of thiamin biosynthesis. Annu Rev Biochem 78:569-603 (2009) doi:10.1146/annurev.biochem.78.072407.102340
